Organism: Medicago truncatula. PlantSEED functional roles with their genes and reactions; genes were assigned by protein similarity to curated Arabidopsis enzymes.

UDP-glucose:sinapate glucosyltransferase (EC 2.4.1.120)
  genes: Medtr1g107375.1
  UDP-glucose + Sinapate <=> UDP + 1-O-Sinapoyl-beta-D-glucose
Sinapoylglucose--choline O-sinapoyltransferase (EC 2.3.1.91)
  genes: Medtr4g021520.1, Medtr4g021500.1
  beta-D-Glucose + Sinapine <=> Choline + 1-O-Sinapoyl-beta-D-glucose

PlantSEED subsystem: Sinapate ester biosynthesis.
Class: Specialized metabolism
MetaCyc pathways covered: sinapate ester biosynthesis